Aromatic amino acid biosynthesis in Chryseotalea WA131a

Genome GCA_025370075.1 (Bacteroidota); 17 of 23 orthologous groups present.

- AroGA, 3-deoxy-D-arabino-heptulosonate 7-phosphate (DAHP) synthase (COG2876; EC 2.5.1.54): KA713_11940 (UXE65201.1, 363 aa)
- AroB, 3-dehydroquinate synthetase (COG0337; EC 4.2.3.4): KA713_10990 (UXE65028.1, 344 aa)
- AroQ, 3-dehydroquinate dehydratase (COG0757; EC 4.2.1.10): KA713_19475 (UXE66595.1, 140 aa)
- AroE, Shikimate 5-dehydrogenase (COG0169; EC 1.1.1.25): KA713_21515 (UXE66974.1, 247 aa)
- AroK, Shikimate kinase (COG0703; EC 2.7.1.71): KA713_10830 (UXE64998.1, 167 aa)
- AroA, 5-enolpyruvylshikimate-3-phosphate synthase (COG0128; EC 2.5.1.19): KA713_11000 (UXE69105.1, 409 aa)
- AroC, Chorismate synthase (COG0082; EC 4.2.3.5): KA713_13350 (UXE65458.1, 357 aa)
- PheA, Chorismate mutase (COG1605; EC 5.4.99.5): KA713_11940 (UXE65201.1, 363 aa)
- PheA2, Prephenate dehydratase (COG0077; EC 4.2.1.51): KA713_11925 (UXE65198.1, 278 aa)
- TyrA, Prephenate dehydrogenase (COG0287; EC 1.3.1.12): KA713_11935 (UXE65200.1, 280 aa)
- TrpE, Anthranilate/para-aminobenzoate synthases component I (COG0147): KA713_05430 (UXE68029.1, 466 aa), KA713_21305 (UXE66933.1, 320 aa)
- PabA, Anthranilate/para-aminobenzoate synthase component II (glutamine amidotransferase) (COG0512): KA713_05425 (UXE68028.1, 188 aa)
- TrpD, Anthranilate phosphoribosyltransferase glycosyltransferase domain (COG0547; EC 2.4.2.18): KA713_05420 (UXE68027.1, 193 aa)
- TrpF, Phosphoribosylanthranilate isomerase (COG0135; EC 5.3.1.24): KA713_05410 (UXE68025.1, 211 aa)
- TrpC, Indole-3-glycerol phosphate synthase (COG0134; EC 4.1.1.48): KA713_05415 (UXE68026.1, 268 aa)
- TrpA, Tryptophan synthase alpha chain (COG0159; EC 4.2.1.20): KA713_05400 (UXE68023.1, 263 aa)
- TrpB, Tryptophan synthase beta chain (COG0133; EC 4.2.1.20): KA713_05405 (UXE68024.1, 393 aa)
Not found in this genome: AroG1 (COG0722), AroG2 (COG3200), AroD (COG0710), AroK2 (COG1685), AroH (COG4401), TrpB2 (COG1350)
